# RNA processing > RNA modification > mRNA methylation > adenosine N6-methylation > adenosine N6-methyltransferase complex > component MTB

Organism: Avicennia marina
Source: MapMan bin assignment (PLAZA 5.0)

Genes assigned to this bin (2):
- MSTRG.380
- MSTRG.8138

Identifier: 16.5.8.1.1.2
Parent bin: RNA processing > RNA modification > mRNA methylation > adenosine N6-methylation > adenosine N6-methyltransferase complex
